One subsystem of EMBL GEMs Pontibacillus chungwhensis BH030062, a genome-scale metabolic model of Pontibacillus chungwhensis BH030062: 10 reactions and 11 genes.
The model file names no subsystems; reactions are grouped by the subsystem or pathway that their identifiers have in BiGG, VMH, KEGG or MetaCyc, so a group may be only a fragment of its pathway.

1. D-serine dehydrogenase
   NADP+ + D-Serine ⇌ 2-Aminomalonate semialdehyde + H+ + NADPH  (cytosol)
   Genes: WP_036779183.1

2. L-serine dehydrogenase, EC 1.1.1.276
   NADP+ + L-Serine ⇌ 2-Aminomalonate semialdehyde + H+ + NADPH  (cytosol)
   Genes: WP_036779183.1

3. Glycerate kinase, EC 2.7.1.31
   ATP + (R)-Glycerate → D-Glycerate 2-phosphate + ADP + H+  (cytosol)
   Genes: WP_036781748.1

4. Phosphoglycerate dehydrogenase, EC 1.1.1.95
   3-Phospho-D-glycerate + NAD+ → 3-Phosphohydroxypyruvate + H+ + NADH  (cytosol)
   Genes: WP_036779714.1

5. Phosphoserine transaminase, EC 2.6.1.52
   3-Phosphohydroxypyruvate + L-Glutamate → 2-Oxoglutarate + O-Phospho-L-serine  (cytosol)

6. Phosphoserine phosphatase (L-serine), EC 3.1.3.3
   H2O + O-Phospho-L-serine → Phosphate + L-Serine  (cytosol)
   Genes: WP_036783399.1 or WP_036786605.1

7. Glycine hydroxymethyltransferase, reversible, EC 2.1.2.1
   L-Serine + 5,6,7,8-Tetrahydrofolate ⇌ Glycine + H2O + 5,10-Methylenetetrahydrofolate  (cytosol)
   Genes: WP_036780002.1

8. Glycine C-acetyltransferase, EC 2.3.1.37
   Acetyl-CoA + Glycine ⇌ L-2-Amino-3-oxobutanoate + CoA  (cytosol)
   Genes: WP_036778876.1

9. L-serine deaminase, EC 4.3.1.19
   L-Serine → Ammonium + Pyruvate  (cytosol)
   Genes: WP_052114910.1 or (WP_036778603.1 and WP_036778605.1)

10. L-threonine dehydrogenase, EC 1.1.1.103
   NAD+ + L-Threonine → L-2-Amino-3-oxobutanoate + H+ + NADH  (cytosol)
   Genes: WP_052114827.1

Subsystem: Glycine and Serine Metabolism